A KEGG organism pathway
Organism: Pseudomonas zeae (Prokaryotes > Bacteria > other Gammaproteobacteria > Pseudomonas)
The steps and any description are KEGG's general ones. This genome's genes are matched to them by orthology.

## Reaction sequence 1 (genes listed for only part of it)
1. Palmitoyl-CoA => trans-Hexadec-2-enoyl-CoA. Palmitoyl-CoA + FAD <=> trans-Hexadec-2-enoyl-CoA + FADH2 (R01279, EC 1.3.8.7, 1.3.8.8, 1.3.99.-). Catalysed by acyl-CoA dehydrogenase: HU754_010650, HU754_011225; long-chain-acyl-CoA dehydrogenase: HU754_024875; acyl-CoA dehydrogenase: HU754_022085.
2. trans-Hexadec-2-enoyl-CoA <=> (S)-3-Hydroxyhexadecanoyl-CoA. (S)-3-Hydroxyhexadecanoyl-CoA <=> trans-Hexadec-2-enoyl-CoA + H2O (R04738, EC 4.2.1.17). Catalysed by enoyl-CoA hydratase: HU754_015430; 3-hydroxyacyl-CoA dehydrogenase / enoyl-CoA hydratase / 3-hydroxybutyryl-CoA epimerase: HU754_010275; 3-hydroxyacyl-CoA dehydrogenase / enoyl-CoA hydratase / 3-hydroxybutyryl-CoA epimerase / enoyl-CoA isomerase: fadB (HU754_020640).
3. (S)-3-Hydroxyhexadecanoyl-CoA <=> 3-Oxopalmitoyl-CoA. (S)-3-Hydroxyhexadecanoyl-CoA + NAD+ <=> 3-Oxopalmitoyl-CoA + NADH + H+ (R04737, EC 1.1.1.35). Catalysed by 3-hydroxyacyl-CoA dehydrogenase / enoyl-CoA hydratase / 3-hydroxybutyryl-CoA epimerase: HU754_010275; 3-hydroxyacyl-CoA dehydrogenase / enoyl-CoA hydratase / 3-hydroxybutyryl-CoA epimerase / enoyl-CoA isomerase: fadB.
4. 3-Oxopalmitoyl-CoA <=> Tetradecanoyl-CoA + Acetyl-CoA. Tetradecanoyl-CoA + Acetyl-CoA <=> CoA + 3-Oxopalmitoyl-CoA (R03991, EC 2.3.1.16). Catalysed by acetyl-CoA acyltransferase: fadA (HU754_020635), HU754_021645.
5. Tetradecanoyl-CoA => trans-Tetradec-2-enoyl-CoA. Tetradecanoyl-CoA + FAD <=> trans-Tetradec-2-enoyl-CoA + FADH2 (R03990, EC 1.3.8.7, 1.3.8.8, 1.3.99.-). Catalysed by acyl-CoA dehydrogenase: HU754_010650, HU754_011225; long-chain-acyl-CoA dehydrogenase: HU754_024875; acyl-CoA dehydrogenase: HU754_022085.
6. trans-Tetradec-2-enoyl-CoA <=> (S)-3-Hydroxytetradecanoyl-CoA. (S)-3-Hydroxytetradecanoyl-CoA <=> trans-Tetradec-2-enoyl-CoA + H2O (R04740, EC 4.2.1.17). Catalysed by enoyl-CoA hydratase: HU754_015430; 3-hydroxyacyl-CoA dehydrogenase / enoyl-CoA hydratase / 3-hydroxybutyryl-CoA epimerase: HU754_010275; 3-hydroxyacyl-CoA dehydrogenase / enoyl-CoA hydratase / 3-hydroxybutyryl-CoA epimerase / enoyl-CoA isomerase: fadB.
7. (S)-3-Hydroxytetradecanoyl-CoA <=> 3-Oxotetradecanoyl-CoA. (S)-3-Hydroxytetradecanoyl-CoA + NAD+ <=> 3-Oxotetradecanoyl-CoA + NADH (R04739, EC 1.1.1.35). Catalysed by 3-hydroxyacyl-CoA dehydrogenase / enoyl-CoA hydratase / 3-hydroxybutyryl-CoA epimerase: HU754_010275; 3-hydroxyacyl-CoA dehydrogenase / enoyl-CoA hydratase / 3-hydroxybutyryl-CoA epimerase / enoyl-CoA isomerase: fadB.
8. 3-Oxotetradecanoyl-CoA <=> Lauroyl-CoA + Acetyl-CoA. Lauroyl-CoA + Acetyl-CoA <=> CoA + 3-Oxotetradecanoyl-CoA (R03858, EC 2.3.1.16). Catalysed by acetyl-CoA acyltransferase: fadA, HU754_021645.
9. Lauroyl-CoA => 2-trans-Dodecenoyl-CoA. Lauroyl-CoA + FAD <=> 2-trans-Dodecenoyl-CoA + FADH2 (R03857, EC 1.3.8.7, 1.3.8.8, 1.3.99.-). Catalysed by acyl-CoA dehydrogenase: HU754_010650, HU754_011225; long-chain-acyl-CoA dehydrogenase: HU754_024875; acyl-CoA dehydrogenase: HU754_022085.
10. 2-trans-Dodecenoyl-CoA <=> (S)-3-Hydroxydodecanoyl-CoA. (S)-3-Hydroxydodecanoyl-CoA <=> 2-trans-Dodecenoyl-CoA + H2O (R04170, EC 4.2.1.17). Catalysed by enoyl-CoA hydratase: HU754_015430; 3-hydroxyacyl-CoA dehydrogenase / enoyl-CoA hydratase / 3-hydroxybutyryl-CoA epimerase: HU754_010275; 3-hydroxyacyl-CoA dehydrogenase / enoyl-CoA hydratase / 3-hydroxybutyryl-CoA epimerase / enoyl-CoA isomerase: fadB.
11. (S)-3-Hydroxydodecanoyl-CoA <=> 3-Oxododecanoyl-CoA. (S)-3-Hydroxydodecanoyl-CoA + NAD+ <=> 3-Oxododecanoyl-CoA + NADH + H+ (R04741, EC 1.1.1.35). Catalysed by 3-hydroxyacyl-CoA dehydrogenase / enoyl-CoA hydratase / 3-hydroxybutyryl-CoA epimerase: HU754_010275; 3-hydroxyacyl-CoA dehydrogenase / enoyl-CoA hydratase / 3-hydroxybutyryl-CoA epimerase / enoyl-CoA isomerase: fadB.
12. 3-Oxododecanoyl-CoA <=> Decanoyl-CoA + Acetyl-CoA. Decanoyl-CoA + Acetyl-CoA <=> CoA + 3-Oxododecanoyl-CoA (R04742, EC 2.3.1.16). Catalysed by acetyl-CoA acyltransferase: fadA, HU754_021645.
13. Decanoyl-CoA => trans-Dec-2-enoyl-CoA. Decanoyl-CoA + FAD <=> trans-Dec-2-enoyl-CoA + FADH2 (R04754, EC 1.3.8.7, 1.3.8.8, 1.3.99.-). Catalysed by acyl-CoA dehydrogenase: HU754_010650, HU754_011225; long-chain-acyl-CoA dehydrogenase: HU754_024875; acyl-CoA dehydrogenase: HU754_022085.
14. trans-Dec-2-enoyl-CoA <=> (S)-Hydroxydecanoyl-CoA. (S)-Hydroxydecanoyl-CoA <=> trans-Dec-2-enoyl-CoA + H2O (R04744, EC 4.2.1.17). Catalysed by enoyl-CoA hydratase: HU754_015430; 3-hydroxyacyl-CoA dehydrogenase / enoyl-CoA hydratase / 3-hydroxybutyryl-CoA epimerase: HU754_010275; 3-hydroxyacyl-CoA dehydrogenase / enoyl-CoA hydratase / 3-hydroxybutyryl-CoA epimerase / enoyl-CoA isomerase: fadB.
15. (S)-Hydroxydecanoyl-CoA <=> 3-Oxodecanoyl-CoA. Reaction R04743. No gene is listed for this step.
16. 3-Oxodecanoyl-CoA <=> Octanoyl-CoA + Acetyl-CoA. Octanoyl-CoA + Acetyl-CoA <=> CoA + 3-Oxodecanoyl-CoA (R03778, EC 2.3.1.16). Catalysed by acetyl-CoA acyltransferase: fadA, HU754_021645.
17. Octanoyl-CoA => trans-Oct-2-enoyl-CoA. Octanoyl-CoA + FAD <=> trans-Oct-2-enoyl-CoA + FADH2 (R03777, EC 1.3.8.7, 1.3.8.8, 1.3.99.-). Catalysed by acyl-CoA dehydrogenase: HU754_010650, HU754_011225; long-chain-acyl-CoA dehydrogenase: HU754_024875; acyl-CoA dehydrogenase: HU754_022085.
18. trans-Oct-2-enoyl-CoA <=> (S)-3-Hydroxyoctanoyl-CoA. (S)-3-Hydroxyoctanoyl-CoA <=> trans-Oct-2-enoyl-CoA + H2O (R04746, EC 4.2.1.17). Catalysed by enoyl-CoA hydratase: HU754_015430; 3-hydroxyacyl-CoA dehydrogenase / enoyl-CoA hydratase / 3-hydroxybutyryl-CoA epimerase: HU754_010275; 3-hydroxyacyl-CoA dehydrogenase / enoyl-CoA hydratase / 3-hydroxybutyryl-CoA epimerase / enoyl-CoA isomerase: fadB.
19. (S)-3-Hydroxyoctanoyl-CoA <=> 3-Oxooctanoyl-CoA. (S)-3-Hydroxyoctanoyl-CoA + NAD+ <=> 3-Oxooctanoyl-CoA + NADH + H+ (R04745, EC 1.1.1.35). Catalysed by 3-hydroxyacyl-CoA dehydrogenase / enoyl-CoA hydratase / 3-hydroxybutyryl-CoA epimerase: HU754_010275; 3-hydroxyacyl-CoA dehydrogenase / enoyl-CoA hydratase / 3-hydroxybutyryl-CoA epimerase / enoyl-CoA isomerase: fadB.
20. 3-Oxooctanoyl-CoA <=> Hexanoyl-CoA + Acetyl-CoA. Hexanoyl-CoA + Acetyl-CoA <=> CoA + 3-Oxooctanoyl-CoA (R04747, EC 2.3.1.16). Catalysed by acetyl-CoA acyltransferase: fadA, HU754_021645.
21. Hexanoyl-CoA => trans-Hex-2-enoyl-CoA. Hexanoyl-CoA + FAD <=> trans-Hex-2-enoyl-CoA + FADH2 (R04751, EC 1.3.8.1, 1.3.8.7, 1.3.8.8, 1.3.99.-). Catalysed by butyryl-CoA dehydrogenase: HU754_015435; acyl-CoA dehydrogenase: HU754_010650, HU754_011225; long-chain-acyl-CoA dehydrogenase: HU754_024875; acyl-CoA dehydrogenase: HU754_022085.
22. trans-Hex-2-enoyl-CoA <=> (S)-Hydroxyhexanoyl-CoA. (S)-Hydroxyhexanoyl-CoA <=> trans-Hex-2-enoyl-CoA + H2O (R04749, EC 4.2.1.17). Catalysed by enoyl-CoA hydratase: HU754_015430; 3-hydroxyacyl-CoA dehydrogenase / enoyl-CoA hydratase / 3-hydroxybutyryl-CoA epimerase: HU754_010275; 3-hydroxyacyl-CoA dehydrogenase / enoyl-CoA hydratase / 3-hydroxybutyryl-CoA epimerase / enoyl-CoA isomerase: fadB.
23. (S)-Hydroxyhexanoyl-CoA <=> 3-Oxohexanoyl-CoA. (S)-Hydroxyhexanoyl-CoA + NAD+ <=> 3-Oxohexanoyl-CoA + NADH + H+ (R04748, EC 1.1.1.35). Catalysed by 3-hydroxyacyl-CoA dehydrogenase / enoyl-CoA hydratase / 3-hydroxybutyryl-CoA epimerase: HU754_010275; 3-hydroxyacyl-CoA dehydrogenase / enoyl-CoA hydratase / 3-hydroxybutyryl-CoA epimerase / enoyl-CoA isomerase: fadB.
24. 3-Oxohexanoyl-CoA <=> Butanoyl-CoA + Acetyl-CoA. Acetyl-CoA + Butanoyl-CoA <=> CoA + 3-Oxohexanoyl-CoA (R01177, EC 2.3.1.16, 2.3.1.9). Catalysed by acetyl-CoA C-acetyltransferase: HU754_004720, HU754_010270, HU754_015440, HU754_018635; acetyl-CoA acyltransferase: fadA, HU754_021645.
25. Butanoyl-CoA => Crotonoyl-CoA. Butanoyl-CoA + FAD <=> FADH2 + Crotonoyl-CoA (R01175, EC 1.3.8.1, 1.3.8.7, 1.3.99.-). Catalysed by butyryl-CoA dehydrogenase: HU754_015435; acyl-CoA dehydrogenase: HU754_010650, HU754_011225; acyl-CoA dehydrogenase: HU754_022085.
26. Crotonoyl-CoA <=> (S)-3-Hydroxybutanoyl-CoA. (S)-3-Hydroxybutanoyl-CoA <=> Crotonoyl-CoA + H2O (R03026, EC 4.2.1.17). Catalysed by enoyl-CoA hydratase: HU754_015430; 3-hydroxyacyl-CoA dehydrogenase / enoyl-CoA hydratase / 3-hydroxybutyryl-CoA epimerase: HU754_010275; 3-hydroxyacyl-CoA dehydrogenase / enoyl-CoA hydratase / 3-hydroxybutyryl-CoA epimerase / enoyl-CoA isomerase: fadB.
27. (S)-3-Hydroxybutanoyl-CoA <=> Acetoacetyl-CoA. (S)-3-Hydroxybutanoyl-CoA + NAD+ <=> Acetoacetyl-CoA + NADH + H+ (R01975, EC 1.1.1.35). Catalysed by 3-hydroxyacyl-CoA dehydrogenase / enoyl-CoA hydratase / 3-hydroxybutyryl-CoA epimerase: HU754_010275; 3-hydroxyacyl-CoA dehydrogenase / enoyl-CoA hydratase / 3-hydroxybutyryl-CoA epimerase / enoyl-CoA isomerase: fadB.
28. Acetoacetyl-CoA <=> Acetyl-CoA. 2 Acetyl-CoA <=> CoA + Acetoacetyl-CoA (R00238, EC 2.3.1.16, 2.3.1.9). Catalysed by acetyl-CoA C-acetyltransferase: HU754_004720, HU754_010270, HU754_015440, HU754_018635; acetyl-CoA acyltransferase: fadA, HU754_021645.

## Further reactions
- Hexadecanoic acid <=> Palmitoyl-CoA. ATP + Hexadecanoic acid + CoA <=> AMP + Palmitoyl-CoA + Diphosphate (R01280, EC 6.2.1.3). Catalysed by long-chain-fatty-acid---CoA ligase: HU754_022220, fadD1 (HU754_022980), fadD2 (HU754_022985).
- (S)-3-Hydroxybutanoyl-CoA <=> (R)-3-Hydroxybutanoyl-CoA (R03276, EC 5.1.2.3). Catalysed by 3-hydroxyacyl-CoA dehydrogenase / enoyl-CoA hydratase / 3-hydroxybutyryl-CoA epimerase: HU754_010275; 3-hydroxyacyl-CoA dehydrogenase / enoyl-CoA hydratase / 3-hydroxybutyryl-CoA epimerase / enoyl-CoA isomerase: fadB.
- Glutaryl-CoA => Crotonoyl-CoA. Glutaryl-CoA + FAD <=> FADH2 + Crotonoyl-CoA + CO2 (R02487, EC 1.3.8.6). Catalysed by glutaryl-CoA dehydrogenase: HU754_001620.
- cis,cis-3,6-Dodecadienoyl-CoA <=> trans,cis-Lauro-2,6-dienoyl-CoA (R04756, EC 5.3.3.8). Catalysed by 3-hydroxyacyl-CoA dehydrogenase / enoyl-CoA hydratase / 3-hydroxybutyryl-CoA epimerase / enoyl-CoA isomerase: fadB.
- Primary alcohol <=> Aldehyde. Primary alcohol + NAD+ <=> Aldehyde + NADH + H+ (R00623, EC 1.1.1.1). Catalysed by S-(hydroxymethyl)glutathione dehydrogenase / alcohol dehydrogenase: HU754_007150; alcohol dehydrogenase: yiaY (HU754_008035).
- Aldehyde <=> Fatty acid. Aldehyde + NAD+ + H2O <=> Fatty acid + NADH + H+ (R00631, EC 1.2.1.3). Catalysed by aldehyde dehydrogenase (NAD+): HU754_014425.
- Oxidized rubredoxin => Reduced rubredoxin. 2 Reduced rubredoxin + NAD+ + H+ <=> 2 Oxidized rubredoxin + NADH (R02000, EC 1.18.1.1). Catalysed by rubredoxin---NAD+ reductase: HU754_000465.

This pathway is Fatty acid degradation - Pseudomonas zeae.
KEGG pathway pze00071
Class: Metabolism > Lipid metabolism

## Modules complete in this genome
- beta-Oxidation, acyl-CoA synthesis (M00086)
- beta-Oxidation (M00087)
